Organism: Oceanithermus profundus DSM 14977. Proteins placed by automatic annotation (unreviewed entries).

Sub-pathway: L-threonine from L-aspartate
Step 1 of 5: aspartate kinase (EC 2.7.2.4). Genes: Ocepr_1316 (E4U8U3)
  L-aspartate + ATP = 4-phospho-L-aspartate + ADP [RHEA:23776]
Step 2 of 5: aspartate-semialdehyde dehydrogenase (EC 1.2.1.11). Genes: asd (Ocepr_1018, E4U7M6)
  L-aspartate 4-semialdehyde + phosphate + NADP(+) = 4-phospho-L-aspartate + NADPH + H(+) [RHEA:24284]
Step 4 of 5: homoserine kinase (EC 2.7.1.39). Genes: thrB (Ocepr_1493, E4U9B8)
  L-homoserine + ATP = O-phospho-L-homoserine + ADP + H(+) [RHEA:13985]
Step 5 of 5: threonine synthase (EC 4.2.3.1). Genes: Ocepr_1318 (E4U8U5)
  O-phospho-L-homoserine + H2O = L-threonine + phosphate [RHEA:10840]

Not placed at a step:
Other members. Genes: Ocepr_1317 (E4U8U4)

Pathway: L-threonine biosynthesis (amino-acid biosynthesis) in Oceanithermus profundus DSM 14977.
